Biosynthesis of unsaturated fatty acids - Zonotrichia albicollis (white-throated sparrow)
KEGG pathway zab01040
Organism: Zonotrichia albicollis (white-throated sparrow) (Eukaryotes > Animals > Birds > Passeriformes)
The steps and any description are KEGG's general ones. This genome's genes are matched to them by orthology.
Class: Metabolism > Lipid metabolism

beta-Oxidation, peroxisome, VLCFA (module M00861, complete in this genome)
1. (6Z,9Z,12Z,15Z,18Z,21Z)-Tetracosahexaenoyl-CoA => (2E,6Z,9Z,12Z,15Z,18Z,21Z)-Tetracosaheptaenoyl-CoA. (6Z,9Z,12Z,15Z,18Z,21Z)-Tetracosahexaenoyl-CoA + Oxygen <=> (2E,6Z,9Z,12Z,15Z,18Z,21Z)-Tetracosaheptaenoyl-CoA + Hydrogen peroxide (R07934, EC 1.3.3.6). Catalysed by acyl-CoA oxidase: ACOX1 (102061913), ACOX3 (102063718).
2. (2E,6Z,9Z,12Z,15Z,18Z,21Z)-Tetracosaheptaenoyl-CoA => (3R,6Z,9Z,12Z,15Z,18Z,21Z)-3-Hydroxytetracosahexaenoyl-CoA. (3R,6Z,9Z,12Z,15Z,18Z,21Z)-3-Hydroxytetracosahexaenoyl-CoA <=> (2E,6Z,9Z,12Z,15Z,18Z,21Z)-Tetracosaheptaenoyl-CoA + H2O (R07935, EC 4.2.1.119). Catalysed by (3R)-3-hydroxyacyl-CoA dehydrogenase / 3a,7a,12a-trihydroxy-5b-cholest-24-enoyl-CoA hydratase / enoyl-CoA hydratase 2: HSD17B4 (102062238).
3. (3R,6Z,9Z,12Z,15Z,18Z,21Z)-3-Hydroxytetracosahexaenoyl-CoA => (6Z,9Z,12Z,15Z,18Z,21Z)-3-Oxotetracosahexaenoyl-CoA. (3R,6Z,9Z,12Z,15Z,18Z,21Z)-3-Hydroxytetracosahexaenoyl-CoA + NAD+ <=> (6Z,9Z,12Z,15Z,18Z,21Z)-3-Oxotetracosahexaenoyl-CoA + NADH + H+ (R07936, EC 1.1.1.-). Catalysed by (3R)-3-hydroxyacyl-CoA dehydrogenase / 3a,7a,12a-trihydroxy-5b-cholest-24-enoyl-CoA hydratase / enoyl-CoA hydratase 2: HSD17B4.
4. (6Z,9Z,12Z,15Z,18Z,21Z)-3-Oxotetracosahexaenoyl-CoA => (4Z,7Z,10Z,13Z,16Z,19Z)-Docosahexaenoyl-CoA. (4Z,7Z,10Z,13Z,16Z,19Z)-Docosahexaenoyl-CoA + Acetyl-CoA <=> CoA + (6Z,9Z,12Z,15Z,18Z,21Z)-3-Oxotetracosahexaenoyl-CoA (R07937, EC 2.3.1.16, 2.3.1.176). Catalysed by acetyl-CoA acyltransferase 1: ACAA1 (102068763); sterol carrier protein 2: SCP2 (102074760).
5. New starting compound: (6Z,9Z,12Z,15Z,18Z)-Tetracosapentaenoyl-CoA => (2E,6Z,9Z,12Z,15Z,18Z)-Tetracosahexaenoyl-CoA. (6Z,9Z,12Z,15Z,18Z)-Tetracosapentaenoyl-CoA + Oxygen <=> (2E,6Z,9Z,12Z,15Z,18Z)-Tetracosahexaenoyl-CoA + Hydrogen peroxide (R07950, EC 1.3.3.6). Catalysed by acyl-CoA oxidase: ACOX1, ACOX3.
6. (2E,6Z,9Z,12Z,15Z,18Z)-Tetracosahexaenoyl-CoA => (3R,6Z,9Z,12Z,15Z,18Z)-3-Hydroxytetracosapentaenoyl-CoA. (3R,6Z,9Z,12Z,15Z,18Z)-3-Hydroxytetracosapentaenoyl-CoA <=> (2E,6Z,9Z,12Z,15Z,18Z)-Tetracosahexaenoyl-CoA + H2O (R07951, EC 4.2.1.119). Catalysed by (3R)-3-hydroxyacyl-CoA dehydrogenase / 3a,7a,12a-trihydroxy-5b-cholest-24-enoyl-CoA hydratase / enoyl-CoA hydratase 2: HSD17B4.
7. (3R,6Z,9Z,12Z,15Z,18Z)-3-Hydroxytetracosapentaenoyl-CoA => (6Z,9Z,12Z,15Z,18Z)-3-Oxotetracosapentaenoyl-CoA. (3R,6Z,9Z,12Z,15Z,18Z)-3-Hydroxytetracosapentaenoyl-CoA + NAD+ <=> (6Z,9Z,12Z,15Z,18Z)-3-Oxotetracosapentaenoyl-CoA + NADH + H+ (R07952, EC 1.1.1.-). Catalysed by (3R)-3-hydroxyacyl-CoA dehydrogenase / 3a,7a,12a-trihydroxy-5b-cholest-24-enoyl-CoA hydratase / enoyl-CoA hydratase 2: HSD17B4.
8. (6Z,9Z,12Z,15Z,18Z)-3-Oxotetracosapentaenoyl-CoA => (4Z,7Z,10Z,13Z,16Z)-Docosapentaenoyl-CoA. (4Z,7Z,10Z,13Z,16Z)-Docosapentaenoyl-CoA + Acetyl-CoA <=> CoA + (6Z,9Z,12Z,15Z,18Z)-3-Oxotetracosapentaenoyl-CoA (R07953, EC 2.3.1.16, 2.3.1.176). Catalysed by acetyl-CoA acyltransferase 1: ACAA1; sterol carrier protein 2: SCP2.

Further reactions
* (4Z,7Z,10Z,13Z,16Z,19Z)-Docosahexaenoyl-CoA => (4Z,7Z,10Z,13Z,16Z,19Z)-Docosahexaenoic acid. (4Z,7Z,10Z,13Z,16Z,19Z)-Docosahexaenoyl-CoA + H2O <=> CoA + (4Z,7Z,10Z,13Z,16Z,19Z)-Docosahexaenoic acid (R08180, EC 3.1.2.2). Catalysed by acyl-coenzyme A thioesterase 1/2/4: 102060848, 102061023, 102073391, 102060671.
* Palmitoyl-CoA => Hexadecanoic acid. Palmitoyl-CoA + H2O <=> CoA + Hexadecanoic acid (R01274, EC 3.1.2.2). Catalysed by acyl-coenzyme A thioesterase 1/2/4: 102060848, 102061023, 102073391, 102060671; acyl-coenzyme A thioesterase 7: ACOT7 (102069647).
* Palmitoyl-CoA => 3-Oxostearoyl-CoA + CO2 + CoA. Malonyl-CoA + Palmitoyl-CoA <=> 3-Oxostearoyl-CoA + CoA + CO2 (R07758, EC 2.3.1.199). Catalysed by elongation of very long chain fatty acids protein 6: ELOVL3 (102066462), ELOVL6 (102074944).
* 3-Oxostearoyl-CoA + NADPH + H+ => NADP+ + 3-Hydroxyoctadecanoyl-CoA. 3-Oxostearoyl-CoA + NADPH + H+ <=> 3-Hydroxyoctadecanoyl-CoA + NADP+ (R07759, EC 1.1.1.330). Catalysed by 17beta-estradiol 17-dehydrogenase / very-long-chain 3-oxoacyl-CoA reductase: HSD17B12 (102062927).
* 3-Hydroxyoctadecanoyl-CoA => (2E)-Octadecenoyl-CoA. 3-Hydroxyoctadecanoyl-CoA <=> (2E)-Octadecenoyl-CoA + H2O (R07760, EC 4.2.1.134). Catalysed by very-long-chain (3R)-3-hydroxyacyl-CoA dehydratase: HACD4 (102073592), HACD1 (102061253), HACD3 (102068794), HACD2 (102071001).
* NADPH + H+ + (2E)-Octadecenoyl-CoA => Stearoyl-CoA. (2E)-Octadecenoyl-CoA + NADPH + H+ <=> Stearoyl-CoA + NADP+ (R07761, EC 1.3.1.93). Catalysed by very-long-chain enoyl-CoA reductase: TECR (102066769).
* Stearoyl-CoA => Oleoyl-CoA. Stearoyl-CoA + 2 Ferrocytochrome b5 + Oxygen + 2 H+ <=> Oleoyl-CoA + 2 Ferricytochrome b5 + 2 H2O (R02222, EC 1.14.19.1). Catalysed by stearoyl-CoA desaturase (Delta-9 desaturase): SCD5 (102064862), SCD (102063760).
* Oleoyl-CoA => (9Z)-Octadecenoic acid. Oleoyl-CoA + H2O <=> CoA + (9Z)-Octadecenoic acid (R08176, EC 3.1.2.2). Catalysed by acyl-coenzyme A thioesterase 1/2/4: 102060848, 102061023, 102073391, 102060671; acyl-coenzyme A thioesterase 7: ACOT7.
* Linoleoyl-CoA => gamma-Linolenoyl-CoA. Linoleoyl-CoA + 2 Ferrocytochrome b5 + Oxygen + 2 H+ <=> gamma-Linolenoyl-CoA + 2 Ferricytochrome b5 + 2 H2O (R03814, EC 1.14.19.3). Catalysed by acyl-CoA 6-desaturase (Delta-6 desaturase): FADS2 (102066733).
* gamma-Linolenoyl-CoA => (6Z,9Z,12Z)-Octadecatrienoic acid. gamma-Linolenoyl-CoA + H2O <=> CoA + (6Z,9Z,12Z)-Octadecatrienoic acid (R08181, EC 3.1.2.2). Catalysed by acyl-coenzyme A thioesterase 1/2/4: 102060848, 102061023, 102073391, 102060671; acyl-coenzyme A thioesterase 7: ACOT7.
* Linoleoyl-CoA => Linoleate. Linoleoyl-CoA + H2O <=> CoA + Linoleate (R08177, EC 3.1.2.2). Catalysed by acyl-coenzyme A thioesterase 1/2/4: 102060848, 102061023, 102073391, 102060671; acyl-coenzyme A thioesterase 7: ACOT7.
* (9Z,12Z,15Z)-Octadecatrienoyl-CoA => (6Z,9Z,12Z,15Z)-Octadecatetraenoyl-CoA. (9Z,12Z,15Z)-Octadecatrienoyl-CoA + 2 Ferrocytochrome b5 + Oxygen + 2 H+ <=> (6Z,9Z,12Z,15Z)-Octadecatetraenoyl-CoA + 2 Ferricytochrome b5 + 2 H2O (R07933, EC 1.14.19.3). Catalysed by acyl-CoA 6-desaturase (Delta-6 desaturase): FADS2.
* (9Z,12Z,15Z)-Octadecatrienoyl-CoA => (9Z,12Z,15Z)-Octadecatrienoic acid. (9Z,12Z,15Z)-Octadecatrienoyl-CoA + H2O <=> CoA + (9Z,12Z,15Z)-Octadecatrienoic acid (R08178, EC 3.1.2.2). Catalysed by acyl-coenzyme A thioesterase 1/2/4: 102060848, 102061023, 102073391, 102060671; acyl-coenzyme A thioesterase 7: ACOT7.
* Oleoyl-CoA => (6Z,9Z)-Octadecadienoyl-CoA. Oleoyl-CoA + 2 Ferrocytochrome b5 + Oxygen + 2 H+ <=> (6Z,9Z)-Octadecadienoyl-CoA + 2 Ferricytochrome b5 + 2 H2O (R12167, EC 1.14.19.3). Catalysed by acyl-CoA 6-desaturase (Delta-6 desaturase): FADS2.
* Stearoyl-CoA => Octadecanoic acid. Stearoyl-CoA + H2O <=> CoA + Octadecanoic acid (R08174, EC 3.1.2.2). Catalysed by acyl-coenzyme A thioesterase 1/2/4: 102060848, 102061023, 102073391, 102060671; acyl-coenzyme A thioesterase 7: ACOT7.
* Eicosanoyl-CoA => Icosanoic acid. Eicosanoyl-CoA + H2O <=> CoA + Icosanoic acid (R08175, EC 3.1.2.2). Catalysed by acyl-coenzyme A thioesterase 1/2/4: 102060848, 102061023, 102073391, 102060671.
* (9Z,12Z,15Z,18Z,21Z)-Tetracosapentaenoyl-CoA => (6Z,9Z,12Z,15Z,18Z,21Z)-Tetracosahexaenoyl-CoA. (9Z,12Z,15Z,18Z,21Z)-Tetracosapentaenoyl-CoA + 2 Ferrocytochrome b5 + Oxygen + 2 H+ <=> (6Z,9Z,12Z,15Z,18Z,21Z)-Tetracosahexaenoyl-CoA + 2 Ferricytochrome b5 + 2 H2O (R11110, EC 1.14.19.3). Catalysed by acyl-CoA 6-desaturase (Delta-6 desaturase): FADS2.
* (9Z,12Z,15Z,18Z)-Tetracosatetraenoyl-CoA => (6Z,9Z,12Z,15Z,18Z)-Tetracosapentaenoyl-CoA. (9Z,12Z,15Z,18Z)-Tetracosatetraenoyl-CoA + 2 Ferrocytochrome b5 + Oxygen + 2 H+ <=> (6Z,9Z,12Z,15Z,18Z)-Tetracosapentaenoyl-CoA + 2 Ferricytochrome b5 + 2 H2O (R11111, EC 1.14.19.3). Catalysed by acyl-CoA 6-desaturase (Delta-6 desaturase): FADS2.
* Icosenoyl-CoA => (8Z,11Z)-Icosadienoyl-CoA. Icosenoyl-CoA + 2 Ferrocytochrome b5 + Oxygen + 2 H+ <=> (8Z,11Z)-Icosadienoyl-CoA + 2 Ferricytochrome b5 + 2 H2O (R12168, EC 1.14.19.3). Catalysed by acyl-CoA 6-desaturase (Delta-6 desaturase): FADS2.
* (8Z,11Z)-Icosadienoyl-CoA => (5Z,8Z,11Z)-Icosatrienoyl-CoA. (8Z,11Z)-Icosadienoyl-CoA + 2 Ferrocytochrome b5 + Oxygen + 2 H+ <=> (5Z,8Z,11Z)-Icosatrienoyl-CoA + 2 Ferricytochrome b5 + 2 H2O (R12169, EC 1.14.19.44). Catalysed by acyl-CoA (8-3)-desaturase (Delta-5 desaturase): FADS1 (102069595), 102066550, 102069423.
* (11Z,14Z,17Z)-Icosatrienoyl-CoA => (8Z,11Z,14Z,17Z)-Icosatetraenoyl-CoA. (11Z,14Z,17Z)-Icosatrienoyl-CoA + 2 Ferrocytochrome b5 + Oxygen + 2 H+ <=> (8Z,11Z,14Z,17Z)-Icosatetraenoyl-CoA + 2 Ferricytochrome b5 + 2 H2O (R12170, EC 1.14.19.3). Catalysed by acyl-CoA 6-desaturase (Delta-6 desaturase): FADS2.
* (8Z,11Z,14Z,17Z)-Icosatetraenoyl-CoA => (5Z,8Z,11Z,14Z,17Z)-Icosapentaenoyl-CoA. (8Z,11Z,14Z,17Z)-Icosatetraenoyl-CoA + 2 Ferrocytochrome b5 + Oxygen + 2 H+ <=> (5Z,8Z,11Z,14Z,17Z)-Icosapentaenoyl-CoA + 2 Ferricytochrome b5 + 2 H2O (R11060, EC 1.14.19.44). Catalysed by acyl-CoA (8-3)-desaturase (Delta-5 desaturase): FADS1, 102066550, 102069423.
* (5Z,8Z,11Z,14Z,17Z)-Icosapentaenoyl-CoA => (5Z,8Z,11Z,14Z,17Z)-Icosapentaenoic acid. (5Z,8Z,11Z,14Z,17Z)-Icosapentaenoyl-CoA + H2O <=> CoA + (5Z,8Z,11Z,14Z,17Z)-Icosapentaenoic acid (R08179, EC 3.1.2.2). Catalysed by acyl-coenzyme A thioesterase 1/2/4: 102060848, 102061023, 102073391, 102060671.
* (11Z,14Z)-Icosadienoyl-CoA => 8,11,14-Eicosatrienoyl-CoA. (11Z,14Z)-Icosadienoyl-CoA + 2 Ferrocytochrome b5 + Oxygen + 2 H+ <=> 8,11,14-Eicosatrienoyl-CoA + 2 Ferricytochrome b5 + 2 H2O (R12171, EC 1.14.19.3). Catalysed by acyl-CoA 6-desaturase (Delta-6 desaturase): FADS2.
* 8,11,14-Eicosatrienoyl-CoA => Dihomo-gamma-linolenate. 8,11,14-Eicosatrienoyl-CoA + H2O <=> CoA + Dihomo-gamma-linolenate (R08182, EC 3.1.2.2). Catalysed by acyl-coenzyme A thioesterase 1/2/4: 102060848, 102061023, 102073391, 102060671.
* 8,11,14-Eicosatrienoyl-CoA => Arachidonyl-CoA. 8,11,14-Eicosatrienoyl-CoA + 2 Ferrocytochrome b5 + Oxygen + 2 H+ <=> Arachidonyl-CoA + 2 Ferricytochrome b5 + 2 H2O (R11059, EC 1.14.19.44). Catalysed by acyl-CoA (8-3)-desaturase (Delta-5 desaturase): FADS1, 102066550, 102069423.
* Arachidonyl-CoA => Arachidonate. Arachidonyl-CoA + H2O <=> CoA + Arachidonate (R08183, EC 3.1.2.2). Catalysed by acyl-coenzyme A thioesterase 1/2/4: 102060848, 102061023, 102073391, 102060671.
* Palmitoyl-CoA => Sapienoyl-CoA. Palmitoyl-CoA + 2 Ferrocytochrome b5 + Oxygen + 2 H+ <=> Sapienoyl-CoA + 2 Ferricytochrome b5 + 2 H2O (R12172, EC 1.14.19.3). Catalysed by acyl-CoA 6-desaturase (Delta-6 desaturase): FADS2.
* Palmitoyl-CoA => Palmitoleoyl-CoA. Palmitoyl-CoA + 2 Ferrocytochrome b5 + Oxygen + 2 H+ <=> Palmitoleoyl-CoA + 2 Ferricytochrome b5 + 2 H2O (R12173, EC 1.14.19.1). Catalysed by stearoyl-CoA desaturase (Delta-9 desaturase): SCD5, SCD.

Other genes on the map
* ELOVL1 (102074996): elongation of very long chain fatty acids protein 1 [K10247; EC 2.3.1.199]
* ELOVL2 (102072400): elongation of very long chain fatty acids protein 2 [K10205; EC 2.3.1.199]
* 102073313: elongation of very long chain fatty acids protein 4-like isoform X1 [K10249; EC 2.3.1.199]
* ELOVL4 (102068802): elongation of very long chain fatty acids protein 4 isoform X1 [K10249; EC 2.3.1.199]
* ELOVL5 (102065705): elongation of very long chain fatty acids protein 5 [K10244; EC 2.3.1.199]
* ELOVL7 (102067026): elongation of very long chain fatty acids protein 7 [K10250; EC 2.3.1.199]
* 102062391: acyl-coenzyme A amino acid N-acyltransferase 2 [K00659; EC 2.3.1.65, 3.1.2.27, 3.1.2.2]

Modules complete in this genome
* Fatty acid elongation in endoplasmic reticulum (M00415)
* beta-Oxidation, peroxisome, VLCFA (M00861)
